Organism: Clostridium acetobutylicum ATCC 824, genome GCF_000008765.1 (Clostridia); 22 of 26 orthologous groups of one pathway present.

- AlaS, Alanyl-tRNA synthetase (COG0013; EC 6.1.1.7): CA_RS08725 (WP_010964985.1, 881 aa)
  tRNA(Ala) + L-alanine + ATP = L-alanyl-tRNA(Ala) + AMP + diphosphate
- AsnS, Aspartyl/asparaginyl-tRNA synthetase (COG0017; EC 6.1.1.22): CA_RS15325 (WP_010966262.1, 430 aa), CA_RS16780 (WP_010966534.1, 463 aa), CA_RS18305 (WP_010966828.1, 425 aa)
  tRNA(Asn) + L-asparagine + ATP = L-asparaginyl-tRNA(Asn) + AMP + diphosphate + H(+)
- ArgS, Arginyl-tRNA synthetase (COG0018; EC 6.1.1.19): CA_RS05530 (WP_010964359.1, 563 aa)
  tRNA(Arg) + L-arginine + ATP = L-arginyl-tRNA(Arg) + AMP + diphosphate
- AspS, Aspartyl-tRNA synthetase (COG0173; EC 6.1.1.12): CA_RS11645 (WP_010965567.1, 595 aa)
  tRNA(Asp) + L-aspartate + ATP = L-aspartyl-tRNA(Asp) + AMP + diphosphate
- CysS, Cysteinyl-tRNA synthetase (COG0215; EC 6.1.1.16): CA_RS16310 (WP_010966454.1, 464 aa)
  tRNA(Cys) + L-cysteine + ATP = L-cysteinyl-tRNA(Cys) + AMP + diphosphate
- GatA, Asp-tRNAAsn/Glu-tRNAGln amidotransferase A subunit or related amidase (COG0154; EC 6.3.5.7): CA_RS13770 (WP_010965958.1, 485 aa), CA_RS15315 (WP_010966260.1, 478 aa)
  L-glutamyl-tRNA(Gln) + L-glutamine + ATP + H2O = L-glutaminyl-tRNA(Gln) + L-glutamate + ADP + phosphate + H(+)
- GatB, Asp-tRNAAsn/Glu-tRNAGln amidotransferase B subunit (COG0064): CA_RS13765 (WP_010965957.1, 476 aa), CA_RS15310 (WP_010966259.1, 478 aa)
- GatC, Asp-tRNAAsn/Glu-tRNAGln amidotransferase C subunit (COG0721): CA_RS13775 (WP_034582121.1, 95 aa), CA_RS15320 (WP_010966261.1, 97 aa)
- GRS1, Glycyl-tRNA synthetase (COG0423; EC 6.1.1.14): CA_RS16435 (WP_010966472.1, 462 aa)
  tRNA(Gly) + glycine + ATP = glycyl-tRNA(Gly) + AMP + diphosphate
- HisS, Histidyl-tRNA synthetase (COG0124; EC 6.1.1.21): CA_RS14115 (WP_010966027.1, 430 aa)
  tRNA(His) + L-histidine + ATP = L-histidyl-tRNA(His) + AMP + diphosphate + H(+)
- IleS, Isoleucyl-tRNA synthetase (COG0060; EC 6.1.1.5): CA_RS15615 (WP_010966319.1, 1035 aa)
  tRNA(Ile) + L-isoleucine + ATP = L-isoleucyl-tRNA(Ile) + AMP + diphosphate
- LeuS, Leucyl-tRNA synthetase (COG0495; EC 6.1.1.4): CA_RS03505 (WP_010963965.1, 812 aa)
  tRNA(Leu) + L-leucine + ATP = L-leucyl-tRNA(Leu) + AMP + diphosphate
- LysU, Lysyl-tRNA synthetase (class II) (COG1190; EC 6.1.1.6): CA_RS16445 (WP_010966473.1, 515 aa)
  tRNA(Lys) + L-lysine + ATP = L-lysyl-tRNA(Lys) + AMP + diphosphate
- MetG, Methionyl-tRNA synthetase (COG0143; EC 6.1.1.10): CA_RS15380 (WP_010966273.1, 644 aa)
  tRNA(Met) + L-methionine + ATP = L-methionyl-tRNA(Met) + AMP + diphosphate
- PheS, Phenylalanyl-tRNA synthetase alpha subunit (COG0016; EC 6.1.1.20): CA_RS12080 (WP_010965654.1, 339 aa)
  tRNA(Phe) + L-phenylalanine + ATP = L-phenylalanyl-tRNA(Phe) + AMP + diphosphate + H(+)
- PheT, Phenylalanyl-tRNA synthetase beta subunit (COG0072; EC 6.1.1.20): CA_RS12075 (WP_010965653.1, 792 aa)
  tRNA(Phe) + L-phenylalanine + ATP = L-phenylalanyl-tRNA(Phe) + AMP + diphosphate + H(+)
- ProS, Prolyl-tRNA synthetase (COG0442; EC 6.1.1.15): CA_RS16315 (WP_010966455.1, 570 aa)
  tRNA(Pro) + L-proline + ATP = L-prolyl-tRNA(Pro) + AMP + diphosphate
- SerS, Seryl-tRNA synthetase (COG0172; EC 6.1.1.11): CA_RS00110 (WP_010963346.1, 425 aa), CA_RS00130 (WP_010963350.1, 424 aa)
  (1) tRNA(Ser) + L-serine + ATP = L-seryl-tRNA(Ser) + AMP + diphosphate + H(+). (2) tRNA(Sec) + L-serine + ATP = L-seryl-tRNA(Sec) + AMP + diphosphate + H(+)
- TrpS, Tryptophanyl-tRNA synthetase (COG0180; EC 6.1.1.2): CA_RS03400 (WP_014518857.1, 335 aa)
  tRNA(Trp) + L-tryptophan + ATP = L-tryptophyl-tRNA(Trp) + AMP + diphosphate + H(+)
- TyrS, Tyrosyl-tRNA synthetase (COG0162; EC 6.1.1.1): CA_RS03460 (WP_010963956.1, 407 aa), CA_RS04195 (WP_010964098.1, 400 aa)
  tRNA(Tyr) + L-tyrosine + ATP = L-tyrosyl-tRNA(Tyr) + AMP + diphosphate + H(+)
- ThrS, Threonyl-tRNA synthetase (COG0441; EC 6.1.1.3): CA_RS03640 (WP_010963991.1, 553 aa), CA_RS12105 (WP_010965659.1, 637 aa)
  tRNA(Thr) + L-threonine + ATP = L-threonyl-tRNA(Thr) + AMP + diphosphate + H(+)
- ValS, Valyl-tRNA synthetase (COG0525; EC 6.1.1.9): CA_RS12315 (WP_010965695.1, 881 aa)
  tRNA(Val) + L-valine + ATP = L-valyl-tRNA(Val) + AMP + diphosphate
Not found in this genome: GlyS (COG0751), GlyQ (COG0752), LysS (COG1384), SepRS (COG2024)

Pathway or system: Aminoacyl-tRNA synthetases.
